# OR5B21
Organism: Homo sapiens
Evidence: text mining, prediction, high-throughput screens or automatic expansion of pathway diagrams; not curated as such by hand
Identifier: A6NL26
Protein name: Olfactory receptor 5B21

Text-mined or predicted regulation:
1. Transcription factors without a cited paper, each regulates transcription of OR5B21: CEBPA [HOCOMOCO, JASPAR, PAZAR, DoRothEA confidence C]; CTCF [PAZAR, DoRothEA confidence D]